Regulon: NAC010 targets
Species: Arabidopsis thaliana
Database: PlantRegMap
Transcription factor gene: AT1G28470
Family: NAC
Product: NAC domain containing protein 10
Method: promoter motif matches that lie in conserved elements or pass the FunTFBS conservation filter

Targets with a functional binding site (FunTFBS) (49):
AT2G21480, AT3G15860, AT2G41730, AT1G33925, AT1G49405, RLP36, ATLIG4, AT5G55270, AT3G11380, AT3G26720, AT2G33180, ATL1F, CCD7, AT5G12050, AT5G51840, AT4G32285, AT5G54450, AT3G13900, CRK36, AT2G46567, AT2G03580, AT4G22820, AT3G60328, AT1G65130, TPI,
HAC2, XTH18, AT5G54148, IAR3, XTH17, AT5G10660, AT2G23060, AT1G65140, AT5G46680, AT4G12190, AT3G27880, LAC5, ROPGEF8, LAC6, BAM7, LOG5, AT1G61610, AT1G65170, CYCP1;1, AT5G07310, HAK5, AT3G60966, YUC8, AT1G08790

Targets with a motif in a conserved element (289):
2-Cys Prx B, A/N-InvD, ABCB11, ABCB4, AGL105, AOX1B, APD2, APG8H, APK2A, APX3, ARFA1E, AT1G01725, AT1G02475, AT1G02480, AT1G02570, AT1G03640, AT1G05370, AT1G06330, AT1G07500, AT1G08170, AT1G09170, AT1G14810, AT1G18960, AT1G19960, AT1G20290,
AT1G21340, AT1G22651, AT1G23000, AT1G23270, AT1G23450, AT1G23460, AT1G23520, AT1G30757, AT1G31520, AT1G36922, AT1G43600, AT1G49110, AT1G52450, AT1G53801, AT1G54230, AT1G61640, AT1G62490, AT1G62500, AT1G65342, AT1G67900, AT1G68950, AT1G68970, AT1G73340, AT1G73980, AT1G74448,
AT1G74450, AT1G77730, AT1G77992, AT1G78010, AT2G01800, AT2G07669, AT2G07728, AT2G07752, AT2G07753, AT2G07761, AT2G07762, AT2G07774, AT2G15640, AT2G17360, AT2G21300, AT2G21380, AT2G21510, AT2G21980, AT2G22900, AT2G25830, AT2G33000, AT2G33855, AT2G34040, AT2G35605, AT2G36130,
AT2G37320, AT2G38570, AT2G38790, AT2G38823, AT2G40990, AT2G44930, AT2G45460, AT2G46190, AT2G46995, AT2G48121, AT3G01190, AT3G05170, AT3G06962, AT3G10113, AT3G11490, AT3G12540, AT3G15585, AT3G16710, AT3G19240, AT3G19615, AT3G22850, AT3G24710, AT3G36659, AT3G46890, AT3G48220,
AT3G50337, AT3G51670, AT3G53810, AT3G54520, AT3G56360, AT3G57000, AT3G57350, AT3G57360, AT3G57380, AT3G57880, AT3G57960, AT3G59080, AT3G60410, AT3G60580, AT3G61480, AT3G61750, AT3G62280, AT3G62285, AT3G63040, AT4G01860, AT4G01865, AT4G02250, AT4G03435, AT4G05494, AT4G09630,
AT4G11655, AT4G12065, AT4G12590, AT4G14225, AT4G15260, AT4G15770, AT4G18920, AT4G20006, AT4G20790, AT4G21570, AT4G24170, AT4G27390, AT4G27395, AT4G28460, AT4G29710, AT4G33920, AT4G35030, AT4G36230, AT4G39110, AT4G39530, AT5G01460, AT5G03450, AT5G03452, AT5G03460, AT5G05280,
AT5G05282, AT5G05650, AT5G06280, AT5G08340, AT5G09570, AT5G11475, AT5G14890, AT5G14980, AT5G15190, AT5G16720, AT5G16930, AT5G23340, AT5G23490, AT5G24080, AT5G24250, AT5G24879, AT5G24880, AT5G24940, AT5G25320, AT5G25475, AT5G25625, AT5G25630, AT5G39480, AT5G40690, AT5G42092,
AT5G44400, AT5G45690, AT5G49990, AT5G54365, AT5G54375, AT5G55045, AT5G55055, AT5G55056, AT5G56790, AT5G57300, AT5G57310, AT5G57960, AT5G57970, AT5G60285, AT5G64950, ATB' ALPHA, ATMG00060, ATMG00340, ATMG00350, ATMG00570, ATMG00790, ATMG00800, ATR1, ATSDI1, BAG2,
BOR5, BRX, BRXL1, CAM3, CAX6, CDC25, CEP2, CFIM-25, CI51, CLUB, COI1, CPK25, CSLD1, CSY5, CYCD3;2, DGK2, EBS5, EDA7, EIF4B1, EMB2770, ERF71, ERL2, EXPA12, FCLY, ftsh10,
FU, GALS1, GC4, GEK1, GLR5, GRP2B, GXM2, GXMT1, HDG7, HIR2, IAA1, ICK1, IDD12, KTF1, LCR60, LGT8, LHB1B1, LRX1, MC1, MIF3, MYB45, MYB59, NAC010, NAC015, NAC075,
NAC103, NET3C, NTMC2T6.2, OFP17, ORP2A, OVA4, PRP39, PTAC16, PTAC9, PUB19, PUP12, RAD51, REM22, RL3, RLP55, ROPGAP3, RPA1A, RPS5B, RR17, RS31a, RVE1, SMB, SNM1, SNOR37-2, SNRK2.3,
SPPA, SPPL2, SSL1, TBL11, TIM8, TPR13, TRM25, TSO2, U2.5, UVH1, VIP3, WRKY25, WRKY30, ZYP1a
